Organism: Paenibacillus macerans. Proteins placed by automatic annotation (unreviewed entries).

Member: glucose-1-phosphate adenylyltransferase (EC 2.7.7.27). Genes: glgC (DJ90_4941, A0A090ZX99)
  alpha-D-glucose 1-phosphate + ATP + H(+) = ADP-alpha-D-glucose + diphosphate [RHEA:12120]
Member: starch synthase (EC 2.4.1.21). Genes: glgA (DJ90_4939, A0A090ZDM7)
  [(1->4)-alpha-D-glucosyl](n) + ADP-alpha-D-glucose = [(1->4)-alpha-D-glucosyl](n+1) + ADP + H(+) [RHEA:18189]
Other members. Genes: glgB (DJ90_4940, A0A090ZXF8)

Pathway: glycogen biosynthesis (glycan biosynthesis) in Paenibacillus macerans.
